Propanoate degradation in Agromyces binzhouensis

Class: Organic acid metabolism. Proteins placed by automatic annotation (unreviewed entries).

Member: aconitate hydratase (EC 4.2.1.3). Genes: acnA (ESO86_00845, A0A4Q2JTX0)
  citrate = D-threo-isocitrate [RHEA:10336]
Member: methylisocitrate lyase (EC 4.1.3.30). Genes: prpB (ESO86_01690, A0A4Q2JT69)
  (2S,3R)-3-hydroxybutane-1,2,3-tricarboxylate = pyruvate + succinate [RHEA:16809]
Member: 3-isopropylmalate dehydratase (EC 4.2.1.33). Genes: leuC (ESO86_08080, A0A4Q2JMX0)
  (2R,3S)-3-isopropylmalate = (2S)-2-isopropylmalate [RHEA:32287]
